Candidatus Nitrosocosmicus oleophilus MY3

Carbohydrate-active enzymes of this genome, by CAZy family (locus or protein name [GenBank protein]).
Taxonomy ID: 1353260
Lineage: cellular organisms; Archaea; Thermoproteati; Nitrososphaerota; Nitrososphaeria; Nitrososphaerales; Nitrososphaeraceae; Candidatus Nitrosocosmicus
Glycoside Hydrolases (GH) in 6 proteins; GlycosylTransferases (GT) in 28 proteins; Carbohydrate-Binding Modules (CBM) in 2 proteins

GH5 (1): NMY3_02071 [ALI36272.1]
GH38 (1): NMY3_03504 (MngB) [ALI37686.1]
GH63 (2): NMY3_00089 (YgjK) (fragment) [ALI34303.1]; NMY3_00087 (fragment) [ALI34301.1]
GH130 (2): NMY3_02881 [ALI37070.1]; NMY3_00995 [ALI35200.1]
GT1 (1): NMY3_02040 (MurG) [ALI36242.1]
GT2 (11): NMY3_02928 (CrtQ) [ALI37117.1]; NMY3_02483 (Pgac_2) [ALI36676.1]; NMY3_02497 [ALI36689.1]; NMY3_03400 (Pgac_3) [ALI37583.1]; NMY3_00971 [ALI35176.1]; NMY3_01707 (fragment) [ALI35910.1]; NMY3_01870 (Pgac_1) [ALI36073.1]; NMY3_02282 [ALI36479.1]; NMY3_03377 (ArnC) [ALI37560.1]; NMY3_02581 [ALI36772.1]; NMY3_02234 [ALI36434.1]
GT4 (12): NMY3_02587 (EpsD) [ALI36778.1]; NMY3_01118 (fragment) [ALI35323.1]; NMY3_02588 [ALI36779.1]; NMY3_02583 [ALI36774.1]; NMY3_02584 (TuaC) [ALI36775.1]; NMY3_02177 [ALI36377.1]; NMY3_01787 (fragment) [ALI35990.1]; NMY3_03381 (KanE) [ALI37564.1]; NMY3_01873 [ALI36076.1]; NMY3_00996 (MshA) [ALI35201.1]; NMY3_02884 [ALI37073.1]; NMY3_03385 [ALI37568.1]
GT55 (2): NMY3_00972 [ALI35177.1]; NMY3_02751 [ALI36941.1]
GT81 (1): NMY3_02870 (GpgS) [ALI37059.1]
GTnc (1): NMY3_03367 [ALI37550.1]
CBM13 (1): NMY3_00190 (AbfB) [ALI34404.1]
CBM32+CBM32 (1): NMY3_00449 [ALI34662.1]